Organism: Amaranthus hypochondriacus
Source: AhypochondriacusCyc enzyme list, placed on PMN pathways by enzyme name (computationally predicted pathway/genome database)

Reactions in order:
1. a [glycerolipid]-palmitate + dioxygen + 2 reduced ferredoxin [iron-sulfur] cluster + 2 H+ => a [glycerolipid]-(7Z)-hexadecenoate + 2 H2O + 2 oxidized ferredoxin [iron-sulfur] cluster (EC 1.14.19.42)
   enzyme: palmitoyl-lipid 7-desaturase, encoded by AH001962, AH001965, AH001964, AH001963, AH004742, AH004740, AH003161, AH003126
2. a [glycerolipid]-(7Z)-hexadecenoate + 2 reduced ferredoxin [iron-sulfur] cluster + dioxygen + 2 H+ => a [glycerolipid]-(7Z,10Z)-hexadecadienoate + 2 oxidized ferredoxin [iron-sulfur] cluster + 2 H2O (EC 1.14.19.23)
   no enzyme is linked to this step in the database
3. a [glycerolipid]-(7Z,10Z)-hexadecadienoate + dioxygen + 2 reduced ferredoxin [iron-sulfur] cluster + 2 H+ => a [glycerolipid]-(7Z,10Z,13Z)-hexadecatrienoate + 2 H2O + 2 oxidized ferredoxin [iron-sulfur] cluster (EC 1.14.19.35)
   enzyme: (7Z,10Z)-hexadecadienoyl-lipid 13-desaturase, encoded by AH023104, AH016385

Genes (10): AH001962, AH001965, AH001964, AH001963, AH004742, AH004740, AH003161, AH003126, AH023104, AH016385

The pathway described above is: (7Z,10Z,13Z)-hexadecatrienoate biosynthesis

Identifier: PWY-7590
Pathway class: Polyunsaturated Fatty Acid Biosynthesis
Evidence in the reference record: computational

Summary (from the reference record of this pathway):
Plants that accumulate (7Z,10Z,13Z)-hexadeca-7,10,13-trienoate are termed 16:3 plants and include Brassica napus (rape), Spinacia oleracea (spinach), and Arabidopsis thaliana. In these plants, (7Z,10Z,13Z)-hexadeca-7,10,13-trienoate is the second-most-abundant fatty acid after α-linolenate, and can comprise up to 30% of the total fatty acid [PMID 3741384]. This polyunsaturated fatty acid is confined to the sn-2 position of monogalactosyldiacylglycerol (MGDG) and is a functional component of thylakoid membranes. (7Z,10Z,13Z)-Hexadecatrienoate is produced from palmitate which is incorporated into the lipid in a three-step desaturation pathway. The three desaturation reactions are catalyzed sequentially by ADS3, FAD6 [PMID 15377388], and FAD7 [PMID 8226956] or FAD8 [PMID 12232435].
